phosphatidylcholine biosynthesis III

Organism: Zea mays
Source: MaizeCyc Gramene table (computationally predicted pathway/genome database)

Identifier: PWY4FS-3
Pathway class: Phosphatidylcholine Biosynthesis
Evidence in the reference record: experimental
References: PMID 16666464, 16666397, 7998981

Summary (from the reference record of this pathway):
Phosphatidylcholine is one of the major constituents of membrane phospholipids (see phospholipid biosynthesis II). The phosphatidylcholine biosynthetic pathways vary among different organisms. There are at least four alternative routes have been reported in plants. Two additional routes were reported in animals[PMID 438165] and bacteria[PMID 10858449]. 1) The Kennedy pathway (phosphatidylcholine biosynthesis I) depends on choline kinase and on the availability of choline. 2) The second pathway (phosphatidylcholine biosynthesis II) depends on three consecutive N-methylation steps that are carried out on phospho-bases, phosphoethanolamine, phospho-N-methylethanolamine, and phospho-N-dimethylethanolamine. 3) The third pathway (depicted here) depends on an initial N-methylation with phospho-base phosphoethanolamine, and followed by two downstream N-methylations on phosphatidyl-bases, phosphatidyl-N-methylethanolamine and phosphatidyl-N-dimethylethanolamine. In plants, phosphatidyl-N-methylethanolamine is believed to be derived from CDP-methylethanolamine, whereas in animals, it is a direct methylation product from phosphatidylethanolamine[PMID 438165]. 4) The forth pathway (phosphatidylcholine biosynthesis IV) depends on two N-methylations with phospho-base phosphoethanolamine and phospho-N-methylethanolamine, followed by a downstream N-methylation on phosphatidyl-base phosphatidyl-N-dimethylethanolamine. Radio tracer experiments with crude cell extracts suggested such a pathway in soybean and carrot [PMID 16666464].

Steps:
1. S-adenosyl-L-methionine + O-phosphoethanolamine => H+ + S-adenosyl-L-homocysteine + N-methylethanolamine phosphate (EC 2.1.1.103; 2.1.1.103-RXN)
   enzyme: Phosphoethanolamine N-methyltransferase, encoded by GBWI-76501, GBWI-63964
   enzyme: Cyclopropane-fatty-acyl-phospholipid synthase, encoded by GBWI-56782
2. H+ + N-methylethanolamine phosphate + CTP => CDP-N-methylethanolamine + diphosphate (EC 2.7.7.57; 2.7.7.57-RXN)
   enzyme: nucleotidyltransferase, encoded by GBWI-57374, GBWI-83513, GBWI-50748, GBWI-58293, GBWI-62409, GBWI-53340, GBWI-49185, GBWI-60798, GBWI-69563, GBWI-79874, GBWI-77789, GBWI-49214, GBWI-76609, GBWI-66809, GBWI-62013, GBWI-53752, GBWI-66019, GBWI-58048, GBWI-86127, GBWI-75785, GBWI-48657, GBWI-56773, GBWI-69237, GBWI-55674, GBWI-80233, GBWI-72571, GBWI-66165, GBWI-76774, GBWI-86966, GBWI-75221, GBWI-62131, GBWI-58097, GBWI-77926, GBWI-71366, GBWI-69967, GBWI-64155, GBWI-49363, GBWI-83619, GBWI-80802, GBWI-61492, GBWI-56237, GBWI-79024, GBWI-82813, GBWI-82383, GBWI-66331, GBWI-71722, GBWI-64948, GBWI-65754, GBWI-84429, GBWI-83242, GBWI-87339, GBWI-77240, GBWI-70825, GBWI-59878
3. CDP-N-methylethanolamine + a 1,2-diacyl-sn-glycerol => a phosphatidyl-N-methylethanolamine + CMP + H+ (EC 2.7.8; RXN4FS-1)
   no enzyme is linked to this step in the database
4. S-adenosyl-L-methionine + a phosphatidyl-N-methylethanolamine => a phosphatidyl-N-dimethylethanolamine + H+ + S-adenosyl-L-homocysteine (EC 2.1.1.71; 2.1.1.71-RXN)
   enzyme: Phosphatidyl-N-methylethanolamine N-methyltransferase, encoded by GBWI-70691
5. S-adenosyl-L-methionine + a phosphatidyl-N-dimethylethanolamine => a phosphatidylcholine + S-adenosyl-L-homocysteine + H+ (EC 2.1.1.71; RXN4FS-2)
   enzyme: Phosphatidyl-N-methylethanolamine N-methyltransferase, encoded by GBWI-70691

Genes (58): GBWI-76501, GBWI-63964, GBWI-56782, GBWI-57374, GBWI-83513, GBWI-50748, GBWI-58293, GBWI-62409, GBWI-53340, GBWI-49185, GBWI-60798, GBWI-69563, GBWI-79874, GBWI-77789, GBWI-49214, GBWI-76609, GBWI-66809, GBWI-62013, GBWI-53752, GBWI-66019, GBWI-58048, GBWI-86127, GBWI-75785, GBWI-48657, GBWI-56773, GBWI-69237, GBWI-55674, GBWI-80233, GBWI-72571, GBWI-66165, GBWI-76774, GBWI-86966, GBWI-75221, GBWI-62131, GBWI-58097, GBWI-77926, GBWI-71366, GBWI-69967, GBWI-64155, GBWI-49363, GBWI-83619, GBWI-80802, GBWI-61492, GBWI-56237, GBWI-79024, GBWI-82813, GBWI-82383, GBWI-66331, GBWI-71722, GBWI-64948, GBWI-65754, GBWI-84429, GBWI-83242, GBWI-87339, GBWI-77240, GBWI-70825, GBWI-59878, GBWI-70691
